Organism: Streptomyces venezuelae ATCC 10712. Proteins placed by automatic annotation (unreviewed entries).

Other members. Genes: SVEN_6448 (F2RG14)

Pathway: phytoene biosynthesis (carotenoid biosynthesis) in Streptomyces venezuelae ATCC 10712.
